Organism: Mus musculus (translated from human by orthology)
Evidence: text mining, prediction, high-throughput screens or automatic expansion of pathway diagrams; not curated as such by hand

Text-mined or predicted regulation:
1. Transcription factors without a cited paper, each regulates transcription of [this gene product]: Bach1, Bach2, Mxi1, Srebf1 [ReMap, DoRothEA confidence D]; Cebpa, Ctcf, Egr1, Esr1, Ets1, Fos, Foxa1, Mitf, Sox2, Stat1, Tfap2c, Znf263 [PAZAR, DoRothEA confidence D]; E2f4, Vdr [ARACNe-GTEx, PAZAR, DoRothEA confidence D]; Etv4, Sp1 [RegNetwork, TRED, DoRothEA confidence D]; Hnf4a [HOCOMOCO, PAZAR, DoRothEA confidence C]

Target: Lrp8
Identifier: Q924X6
Protein name: Low-density lipoprotein receptor-related protein 8